Organism: Oryza brachyantha
Source: MapMan bin assignment (PLAZA 5.0)

Genes assigned to this bin (10):
LOC102702818, LOC102704226, LOC102707648, LOC102709498, LOC102710808, LOC102716296, LOC102717614, LOC102722990, OB05G14600, OB06G19740

MapMan bin: Protein modification > phosphorylation > TKL protein kinase superfamily > protein kinase (LRR-II)
Identifier: 18.4.1.2
Parent bin: Protein modification > phosphorylation > TKL protein kinase superfamily
